Receptor: PTH1R
Organism: Bos taurus
Protein name: Parathyroid hormone/parathyroid hormone-related peptide receptor

Ligands in cell-cell communication lists:
PTH (Parathyroid hormone): listed by ConnectomeDB2025; inferred from the human pair; PMID 12947048, 31594997, 9108031
PTH2 (Tuberoinfundibular peptide of 39 residues): listed by ConnectomeDB2025; inferred from the human pair; PMID 11159842
PTHLH (Parathyroid hormone-related protein): listed by ConnectomeDB2025; inferred from the human pair; PMID 8702701, 9108031